Organism: Halopseudomonas phragmitis. Proteins placed by automatic annotation (unreviewed entries).

Sub-pathway: lipid IV(A) from (3R)-3-hydroxytetradecanoyl-[acyl-carrier-protein] and UDP-N-acetyl-alpha-D-glucosamine
Step 1 of 6: acyl-[acyl-carrier-protein]--UDP-N-acetylglucosamine O-acyltransferase (EC 2.3.1.129). Genes: lpxA (BVH74_00180, A0A1V0B020)
  a (3R)-hydroxyacyl-[ACP] + UDP-N-acetyl-alpha-D-glucosamine = a UDP-3-O-[(3R)-3-hydroxyacyl]-N-acetyl-alpha-D-glucosamine + holo-[ACP] [RHEA:67812]
Step 2 of 6: UDP-3-O-acyl-N-acetylglucosamine deacetylase (EC 3.5.1.108). Genes: lpxC (BVH74_08345, A0A1V0B489)
  a UDP-3-O-[(3R)-3-hydroxyacyl]-N-acetyl-alpha-D-glucosamine + H2O = a UDP-3-O-[(3R)-3-hydroxyacyl]-alpha-D-glucosamine + acetate [RHEA:67816]
Step 4 of 6: UDP-2,3-diacylglucosamine diphosphatase (EC 3.6.1.54). Genes: lpxH (BVH74_13650, A0A1V0B733)
  UDP-2-N,3-O-bis[(3R)-3-hydroxytetradecanoyl]-alpha-D-glucosamine + H2O = 2-N,3-O-bis[(3R)-3-hydroxytetradecanoyl]-alpha-D-glucosaminyl 1-phosphate + UMP + 2 H(+) [RHEA:25213]
Step 6 of 6: tetraacyldisaccharide 4'-kinase (EC 2.7.1.130). Genes: lpxK (BVH74_13060, A0A1V0B6U5)
  a lipid A disaccharide + ATP = a lipid IVA + ADP + H(+) [RHEA:67840]

Pathway: lipid IV(A) biosynthesis (glycolipid biosynthesis) in Halopseudomonas phragmitis.
